Organism: Rhizophagus irregularis DAOM 181602=DAOM 197198. Proteins placed by automatic annotation (unreviewed entries).

Member: glycine hydroxymethyltransferase (EC 2.1.2.1). Genes: GLOIN_2v1612746 (A0A2H5S0I4), GLOIN_2v1539402 (A0A2P4QKK6)
  (6R)-5,10-methylene-5,6,7,8-tetrahydrofolate + glycine + H2O = (6S)-5,6,7,8-tetrahydrofolate + L-serine [RHEA:15481]
Member: formate--tetrahydrofolate ligase (EC 6.3.4.3). Genes: GLOIN_2v1687527 (U9T7P0)
  (6S)-5,6,7,8-tetrahydrofolate + formate + ATP = (6R)-10-formyltetrahydrofolate + ADP + phosphate [RHEA:20221]
Other members. Genes: GLOIN_2v1467122 (U9SW98), GLOIN_2v1619827 (A0A2H5T4A6)

Pathway: tetrahydrofolate interconversion (one-carbon metabolism) in Rhizophagus irregularis DAOM 181602=DAOM 197198.
